Dimethylallyl diphosphate biosynthesis in Phyllobacterium phragmitis

Class: Isoprenoid biosynthesis. Proteins placed by automatic annotation (unreviewed entries).

Sub-pathway: dimethylallyl diphosphate from (2E)-4-hydroxy-3-methylbutenyl diphosphate
Step 1 of 1: 4-hydroxy-3-methylbut-2-enyl diphosphate reductase (EC 1.17.7.4). Genes: ispH (C5748_00720, A0A2S9IZM2)
  dimethylallyl diphosphate + 2 oxidized [2Fe-2S]-[ferredoxin] + H2O = (2E)-4-hydroxy-3-methylbut-2-enyl diphosphate + 2 reduced [2Fe-2S]-[ferredoxin] + 2 H(+) [RHEA:24825]
  isopentenyl diphosphate + 2 oxidized [2Fe-2S]-[ferredoxin] + H2O = (2E)-4-hydroxy-3-methylbut-2-enyl diphosphate + 2 reduced [2Fe-2S]-[ferredoxin] + 2 H(+) [RHEA:24488]
